AMP biosynthesis via salvage pathway in Corynebacterium riegelii

Class: Purine metabolism. Proteins placed by automatic annotation (unreviewed entries).

Sub-pathway: AMP from ADP
Step 1 of 1: adenylate kinase (EC 2.7.4.3). Genes: adk (AK829_07905, A0A0K1RCF3)
  AMP + ATP = 2 ADP [RHEA:12973]

Sub-pathway: AMP from adenine
Step 1 of 1: adenine phosphoribosyltransferase (EC 2.4.2.7). Genes: apt (AK829_02830, A0A0K1RA56)
  AMP + diphosphate = 5-phospho-alpha-D-ribose 1-diphosphate + adenine [RHEA:16609]
